# Pantothenate and CoA biosynthesis - Candidatus Nanopelagicus hibericus
KEGG pathway nhi00770
Organism: Candidatus Nanopelagicus hibericus (Prokaryotes > Bacteria > Actinomycetota > Nanopelagicus)
Genes are placed on KEGG's reference pathway by orthology. The organism may not use every step.
Only part of this genome's gene assignments is listed here.
Class: Metabolism > Metabolism of cofactors and vitamins

Reactions
- D-4'-Phosphopantothenate => (R)-4'-Phosphopantothenoyl-L-cysteine. CTP + D-4'-Phosphopantothenate + L-Cysteine <=> CMP + Diphosphate + (R)-4'-Phosphopantothenoyl-L-cysteine (R04231, EC 6.3.2.5). Catalysed by phosphopantothenoylcysteine decarboxylase / phosphopantothenate---cysteine ligase: B1s21160_03045.
- (R)-4'-Phosphopantothenoyl-L-cysteine => Pantetheine 4'-phosphate. (R)-4'-Phosphopantothenoyl-L-cysteine <=> Pantetheine 4'-phosphate + CO2 (R03269, EC 4.1.1.36). Catalysed by phosphopantothenoylcysteine decarboxylase / phosphopantothenate---cysteine ligase: B1s21160_03045.
- (R)-Pantoate + beta-Alanine => Pantothenate. ATP + (R)-Pantoate + beta-Alanine <=> AMP + Diphosphate + Pantothenate (R02473, EC 6.3.2.1). Catalysed by pantoate--beta-alanine ligase: B1s21160_00265.
- 3-Aminopropanal => beta-Alanine. 3-Aminopropanal + NAD+ + H2O <=> beta-Alanine + NADH + H+ (R00904, EC 1.2.1.3). Catalysed by aldehyde dehydrogenase (NAD+): B1s21160_00985.
- Pyruvate => (S)-2-Acetolactate. (S)-2-Acetolactate + CO2 <=> 2 Pyruvate (R00226, EC 2.2.1.6). Catalysed by acetolactate synthase I/II/III large subunit: B1s21160_02740, B1s21160_04440.
- (R)-2,3-Dihydroxy-3-methylbutanoate => 3-Methyl-2-oxobutanoic acid. (R)-2,3-Dihydroxy-3-methylbutanoate <=> 3-Methyl-2-oxobutanoic acid + H2O (R04441, EC 4.2.1.9). Catalysed by dihydroxy-acid dehydratase: B1s21160_04445.

Modules complete in this genome
- Valine/isoleucine biosynthesis, pyruvate => valine / 2-oxobutanoate => isoleucine (M00019)
- Coenzyme A biosynthesis, pantothenate => CoA (M00120)
